Lipoic acid metabolism - Xanthomonas perforans
KEGG pathway xpe00785
Organism: Xanthomonas perforans (Prokaryotes > Bacteria > other Gammaproteobacteria > Xanthomonas)
The steps and any description are KEGG's general ones. This genome's genes are matched to them by orthology.
Class: Metabolism > Metabolism of cofactors and vitamins

## Pyruvate oxidation, pyruvate => acetyl-CoA (module M00307, complete in this genome)
1. Pyruvate + Thiamin diphosphate => 2-(alpha-Hydroxyethyl)thiamine diphosphate. Pyruvate + Thiamin diphosphate <=> 2-(alpha-Hydroxyethyl)thiamine diphosphate + CO2 (R00014, EC 1.2.4.1). Catalysed by pyruvate dehydrogenase E1 component: BJD13_13985.
2. 2-(alpha-Hydroxyethyl)thiamine diphosphate + Enzyme N6-(lipoyl)lysine <=> [Dihydrolipoyllysine-residue acetyltransferase] S-acetyldihydrolipoyllysine + Thiamin diphosphate (R03270, EC 1.2.4.1). Catalysed by pyruvate dehydrogenase E1 component: BJD13_13985.
3. [Dihydrolipoyllysine-residue acetyltransferase] S-acetyldihydrolipoyllysine => Acetyl-CoA + Enzyme N6-(dihydrolipoyl)lysine. Acetyl-CoA + Enzyme N6-(dihydrolipoyl)lysine <=> CoA + [Dihydrolipoyllysine-residue acetyltransferase] S-acetyldihydrolipoyllysine (R02569, EC 2.3.1.12). Catalysed by pyruvate dehydrogenase E2 component (dihydrolipoyllysine-residue acetyltransferase): BJD13_20855.
Alternative to steps 1-3: Pyruvate => Acetyl-CoA. Pyruvate + CoA + NAD+ <=> Acetyl-CoA + CO2 + NADH + H+ (R00209, EC 1.2.1.104). Catalysed by pyruvate dehydrogenase E1 component: BJD13_13985; dihydrolipoyl dehydrogenase: BJD13_08965, BJD13_20865; pyruvate dehydrogenase E2 component (dihydrolipoyllysine-residue acetyltransferase): BJD13_20855.
4. Enzyme N6-(dihydrolipoyl)lysine <=> Enzyme N6-(lipoyl)lysine. Enzyme N6-(dihydrolipoyl)lysine + NAD+ <=> Enzyme N6-(lipoyl)lysine + NADH + H+ (R07618, EC 1.8.1.4). Catalysed by dihydrolipoyl dehydrogenase: BJD13_08965, BJD13_20865.

## Lipoic acid biosynthesis, plants and bacteria, octanoyl-ACP => dihydrolipoyl-E2/H (module M00881, complete in this genome)
1. Octanoyl-[acp] => [Lipoyl-carrier protein E2]-N6-octanoyl-L-lysine. Octanoyl-[acp] + Lipoyl-carrier protein E2 <=> [Lipoyl-carrier protein E2]-N6-octanoyl-L-lysine + Acyl-carrier protein (R12427, EC 2.3.1.181). Catalysed by lipoyl(octanoyl) transferase: BJD13_13360.
2. [Lipoyl-carrier protein E2]-N6-octanoyl-L-lysine => Enzyme N6-(dihydrolipoyl)lysine. [Lipoyl-carrier protein E2]-N6-octanoyl-L-lysine + [Fe-S] cluster scaffold protein carrying a [4Fe-4S]2+ cluster + 2 S-Adenosyl-L-methionine + 2 Reduced [2Fe-2S] ferredoxin + 8 H+ <=> Enzyme N6-(dihydrolipoyl)lysine + [Fe-S] cluster scaffold protein + 2 Hydrogen sulfide + 4 Fe2+ + 2 L-Methionine + 2 5'-Deoxyadenosine + 2 Oxidized [2Fe-2S] ferredoxin (R12423, EC 2.8.1.8). Catalysed by lipoyl synthase: BJD13_13355.
3. From the substrate of step 1: Octanoyl-[acp] => [Glycine cleavage system H]-N6-octanoyl-L-lysine. Octanoyl-[acp] + Glycine cleavage system H <=> [Glycine cleavage system H]-N6-octanoyl-L-lysine + Acyl-carrier protein (R12428, EC 2.3.1.181). Catalysed by lipoyl(octanoyl) transferase: BJD13_13360.
4. [Glycine cleavage system H]-N6-octanoyl-L-lysine => Dihydrolipoylprotein. [Glycine cleavage system H]-N6-octanoyl-L-lysine + [Fe-S] cluster scaffold protein carrying a [4Fe-4S]2+ cluster + 2 S-Adenosyl-L-methionine + 2 Reduced [2Fe-2S] ferredoxin + 8 H+ <=> Dihydrolipoylprotein + [Fe-S] cluster scaffold protein + 2 Hydrogen sulfide + 4 Fe2+ + 2 L-Methionine + 2 5'-Deoxyadenosine + 2 Oxidized [2Fe-2S] ferredoxin (R12424, EC 2.8.1.8). Catalysed by lipoyl synthase: BJD13_13355.

## Glycine cleavage system (module M00621, complete in this genome)
1. Glycine + Lipoylprotein <=> [Protein]-S8-aminomethyldihydrolipoyllysine + CO2 (R03425, EC 1.4.4.2). Catalysed by glycine cleavage system P protein (glycine dehydrogenase): BJD13_10615.
2. [Protein]-S8-aminomethyldihydrolipoyllysine + Tetrahydrofolate <=> Dihydrolipoylprotein + 5,10-Methylenetetrahydrofolate + Ammonia (R04125, EC 2.1.2.10). Catalysed by glycine cleavage system T protein (aminomethyltransferase): gcvT (BJD13_23605).
3. Dihydrolipoylprotein <=> Lipoylprotein. Dihydrolipoylprotein + NAD+ <=> Lipoylprotein + NADH + H+ (R03815, EC 1.8.1.4). Catalysed by dihydrolipoyl dehydrogenase: BJD13_08965, BJD13_20865.
4. From the substrate of step 2: Glycine + Tetrahydrofolate => Ammonia + 5,10-Methylenetetrahydrofolate. Glycine + Tetrahydrofolate + NAD+ <=> 5,10-Methylenetetrahydrofolate + Ammonia + CO2 + NADH + H+ (R01221, EC 1.4.1.27). Catalysed by glycine cleavage system P protein (glycine dehydrogenase): BJD13_10615; dihydrolipoyl dehydrogenase: BJD13_08965, BJD13_20865; glycine cleavage system T protein (aminomethyltransferase): gcvT; glycine cleavage system H protein: BJD13_23610.

## Further reactions
Links Enzyme N6-(dihydrolipoyl)lysine + 2-Methylpropanoyl-CoA and [Dihydrolipoyllysine-residue (2-methylpropanoyl)transferase] S-(2-methylpropanoyl)dihydrolipoyllysine. 2-Methylpropanoyl-CoA + Enzyme N6-(dihydrolipoyl)lysine <=> CoA + [Dihydrolipoyllysine-residue (2-methylpropanoyl)transferase] S-(2-methylpropanoyl)dihydrolipoyllysine (R02662, EC 2.3.1.168). Catalysed by 2-oxoisovalerate dehydrogenase E2 component (dihydrolipoyl transacylase): BJD13_14660.
Links Enzyme N6-(dihydrolipoyl)lysine + (S)-2-Methylbutanoyl-CoA and [Dihydrolipoyllysine-residue (2-methylpropanoyl)transferase] S-(2-methylbutanoyl)dihydrolipoyllysine. (S)-2-Methylbutanoyl-CoA + Enzyme N6-(dihydrolipoyl)lysine <=> CoA + [Dihydrolipoyllysine-residue (2-methylpropanoyl)transferase] S-(2-methylbutanoyl)dihydrolipoyllysine (R03174, EC 2.3.1.168). Catalysed by 2-oxoisovalerate dehydrogenase E2 component (dihydrolipoyl transacylase): BJD13_14660.
Links Enzyme N6-(dihydrolipoyl)lysine + 3-Methylbutanoyl-CoA and [Dihydrolipoyllysine-residue (2-methylpropanoyl)transferase] S-(3-methylbutanoyl)dihydrolipoyllysine. 3-Methylbutanoyl-CoA + Enzyme N6-(dihydrolipoyl)lysine <=> CoA + [Dihydrolipoyllysine-residue (2-methylpropanoyl)transferase] S-(3-methylbutanoyl)dihydrolipoyllysine (R04097, EC 2.3.1.168). Catalysed by 2-oxoisovalerate dehydrogenase E2 component (dihydrolipoyl transacylase): BJD13_14660.
2-Oxoglutarate + Thiamin diphosphate => 3-Carboxy-1-hydroxypropyl-ThPP. 2-Oxoglutarate + Thiamin diphosphate <=> 3-Carboxy-1-hydroxypropyl-ThPP + CO2 (R00621, EC 1.2.4.2). Catalysed by 2-oxoglutarate dehydrogenase E1 component: BJD13_08955.
3-Carboxy-1-hydroxypropyl-ThPP + Enzyme N6-(lipoyl)lysine <=> [Dihydrolipoyllysine-residue succinyltransferase] S-succinyldihydrolipoyllysine + Thiamin diphosphate (R03316, EC 1.2.4.2). Catalysed by 2-oxoglutarate dehydrogenase E1 component: BJD13_08955.
Links Thiamin diphosphate + 3-Methyl-2-oxobutanoic acid and 2-Methyl-1-hydroxypropyl-ThPP. 3-Methyl-2-oxobutanoic acid + Thiamin diphosphate <=> 2-Methyl-1-hydroxypropyl-ThPP + CO2 (R07599, EC 1.2.4.4). Catalysed by 2-oxoisovalerate dehydrogenase E1 component subunit alpha: BJD13_14645; 2-oxoisovalerate dehydrogenase E1 component subunit beta: BJD13_14650.
Links 2-Methyl-1-hydroxypropyl-ThPP + Enzyme N6-(lipoyl)lysine and Thiamin diphosphate + [Dihydrolipoyllysine-residue (2-methylpropanoyl)transferase] S-(2-methylpropanoyl)dihydrolipoyllysine. 2-Methyl-1-hydroxypropyl-ThPP + Enzyme N6-(lipoyl)lysine <=> [Dihydrolipoyllysine-residue (2-methylpropanoyl)transferase] S-(2-methylpropanoyl)dihydrolipoyllysine + Thiamin diphosphate (R07600, EC 1.2.4.4). Catalysed by 2-oxoisovalerate dehydrogenase E1 component subunit alpha: BJD13_14645; 2-oxoisovalerate dehydrogenase E1 component subunit beta: BJD13_14650.
Links Thiamin diphosphate + 4-Methyl-2-oxopentanoate and 3-Methyl-1-hydroxybutyl-ThPP. 4-Methyl-2-oxopentanoate + Thiamin diphosphate <=> 3-Methyl-1-hydroxybutyl-ThPP + CO2 (R07601, EC 1.2.4.4). Catalysed by 2-oxoisovalerate dehydrogenase E1 component subunit alpha: BJD13_14645; 2-oxoisovalerate dehydrogenase E1 component subunit beta: BJD13_14650.
Links 3-Methyl-1-hydroxybutyl-ThPP + Enzyme N6-(lipoyl)lysine and Thiamin diphosphate + [Dihydrolipoyllysine-residue (2-methylpropanoyl)transferase] S-(3-methylbutanoyl)dihydrolipoyllysine. 3-Methyl-1-hydroxybutyl-ThPP + Enzyme N6-(lipoyl)lysine <=> [Dihydrolipoyllysine-residue (2-methylpropanoyl)transferase] S-(3-methylbutanoyl)dihydrolipoyllysine + Thiamin diphosphate (R07602, EC 1.2.4.4). Catalysed by 2-oxoisovalerate dehydrogenase E1 component subunit alpha: BJD13_14645; 2-oxoisovalerate dehydrogenase E1 component subunit beta: BJD13_14650.
Links Thiamin diphosphate + (S)-3-Methyl-2-oxopentanoic acid and 2-Methyl-1-hydroxybutyl-ThPP. (S)-3-Methyl-2-oxopentanoic acid + Thiamin diphosphate <=> 2-Methyl-1-hydroxybutyl-ThPP + CO2 (R07603, EC 1.2.4.4). Catalysed by 2-oxoisovalerate dehydrogenase E1 component subunit alpha: BJD13_14645; 2-oxoisovalerate dehydrogenase E1 component subunit beta: BJD13_14650.
Links 2-Methyl-1-hydroxybutyl-ThPP + Enzyme N6-(lipoyl)lysine and Thiamin diphosphate + [Dihydrolipoyllysine-residue (2-methylpropanoyl)transferase] S-(2-methylbutanoyl)dihydrolipoyllysine. 2-Methyl-1-hydroxybutyl-ThPP + Enzyme N6-(lipoyl)lysine <=> [Dihydrolipoyllysine-residue (2-methylpropanoyl)transferase] S-(2-methylbutanoyl)dihydrolipoyllysine + Thiamin diphosphate (R07604, EC 1.2.4.4). Catalysed by 2-oxoisovalerate dehydrogenase E1 component subunit alpha: BJD13_14645; 2-oxoisovalerate dehydrogenase E1 component subunit beta: BJD13_14650.
[Dihydrolipoyllysine-residue succinyltransferase] S-glutaryldihydrolipoyllysine => Enzyme N6-(dihydrolipoyl)lysine + Glutaryl-CoA. Glutaryl-CoA + Enzyme N6-(dihydrolipoyl)lysine <=> CoA + [Dihydrolipoyllysine-residue succinyltransferase] S-glutaryldihydrolipoyllysine (R02571, EC 2.3.1.61). Catalysed by 2-oxoglutarate dehydrogenase E2 component (dihydrolipoamide succinyltransferase): BJD13_08960.
[Dihydrolipoyllysine-residue succinyltransferase] S-succinyldihydrolipoyllysine => Succinyl-CoA + Enzyme N6-(dihydrolipoyl)lysine. Succinyl-CoA + Enzyme N6-(dihydrolipoyl)lysine <=> CoA + [Dihydrolipoyllysine-residue succinyltransferase] S-succinyldihydrolipoyllysine (R02570, EC 2.3.1.61). Catalysed by 2-oxoglutarate dehydrogenase E2 component (dihydrolipoamide succinyltransferase): BJD13_08960.

## Modules complete in this genome
Glycine cleavage system (M00621)
Pyruvate oxidation, pyruvate => acetyl-CoA (M00307)
Lipoic acid biosynthesis, plants and bacteria, octanoyl-ACP => dihydrolipoyl-E2/H (M00881)
